A KEGG organism pathway
Organism: Simkania negevensis (Prokaryotes > Bacteria > Chlamydiota > Simkania)
Projected from a reference pathway through KEGG orthologs, so not all of it need apply to this organism.

Genes:
- SNE_Ar0010: 16S ribosomal RNA [K01977]
- SNE_Ar0020: 23S ribosomal RNA [K01980]
- SNE_Ar0030: 5S ribosomal RNA [K01985]
- rpsA (SNE_A17550): 30S ribosomal protein S1 [K02945]
- rpsB (SNE_A02380): 30S ribosomal protein S2 [K02967]
- rpsC (SNE_A21220): 30S ribosomal protein S3 [K02982]
- rpsD (SNE_A19220): 30S ribosomal protein S4 [K02986]
- rpsE (SNE_A21120): 30S ribosomal protein S5 [K02988]
- rpsF (SNE_A18080): 30S ribosomal protein S6 [K02990]
- rpsG (SNE_A03280): 30S ribosomal protein S7 [K02992]
- rpsH (SNE_A21150): 30S ribosomal protein S8 [K02994]
- rpsI (SNE_A07270): 30S ribosomal protein S9 [K02996]
- rpsJ (SNE_A03260): 30S ribosomal protein S10 [K02946]
- rpsK (SNE_A21080): 30S ribosomal protein S11 [K02948]
- rpsL (SNE_A03290): 30S ribosomal protein S12 [K02950]
- rpsM (SNE_A21090): 30S ribosomal protein S13 [K02952]
- rpsN (SNE_A18340): 30S ribosomal protein S14 [K02954]
- rpsO (SNE_A07500): 30S ribosomal protein S15 [K02956]
- rpsP (SNE_A07580): 30S ribosomal protein S16 [K02959]
- rpsQ (SNE_A21190): 30S ribosomal protein S17 [K02961]
- rpsR (SNE_A18070): 30S ribosomal protein S18 [K02963]
- rpsS (SNE_A21240): 30S ribosomal protein S19 [K02965]
- rpsT (SNE_A23510): 30S ribosomal protein S20 [K02968]
- rpsU (SNE_A20560): 30S ribosomal protein S21 [K02970]
- rplA (SNE_A15150): 50S ribosomal protein L1 [K02863]
- rplB (SNE_A21250): 50S ribosomal protein L2 [K02886]
- rplC (SNE_A21280): 50S ribosomal protein L3 [K02906]
- rplD (SNE_A21270): 50S ribosomal protein L4 [K02926]
- rplE (SNE_A21160): 50S ribosomal protein L5 [K02931]
- rplF (SNE_A21140): 50S ribosomal protein L6 [K02933]
- rplI (SNE_A18060): 50S ribosomal protein L9 [K02939]
- rplJ (SNE_A15140): 50S ribosomal protein L10 [K02864]
- rplK (SNE_A15160): 50S ribosomal protein L11 [K02867]
- rplL-A (SNE_A15020): 50S ribosomal protein L7/L12 [K02935]
- rplL-B (SNE_A15130): 50S ribosomal protein L7/L12 [K02935]
- rplM (SNE_A07260): 50S ribosomal protein L13 [K02871]
- rplN (SNE_A21180): 50S ribosomal protein L14 [K02874]
- rplO (SNE_A21110): 50S ribosomal protein L15 [K02876]
- rplP (SNE_A21210): 50S ribosomal protein L16 [K02878]
- rplQ (SNE_A21060): 50S ribosomal protein L17 [K02879]
- rplR (SNE_A21130): 50S ribosomal protein L18 [K02881]
- rplS (SNE_A07600): 50S ribosomal protein L19 [K02884]
- rplT (SNE_A13900): 50S ribosomal protein L20 [K02887]
- rplU (SNE_A03480): 50S ribosomal protein L21 [K02888]
- rplV (SNE_A21230): 50S ribosomal protein L22 [K02890]
- rplW (SNE_A21260): 50S ribosomal protein L23 [K02892]
- rplX (SNE_A21170): 50S ribosomal protein L24 [K02895]
- rplY (SNE_A18100): 50S ribosomal protein L25 [K02897]
- rpmA (SNE_A03470): 50S ribosomal protein L27 [K02899]
- rpmB (SNE_A17800): 50S ribosomal protein L28 [K02902]
- rpmC (SNE_A21200): 50S ribosomal protein L29 [K02904]
- rpmE2 (SNE_A07530): 50S ribosomal protein L31 type B [K02909]
- rpmG (SNE_A09470): 50S ribosomal protein L33 [K02913]
- SNE_A13910: hypothetical protein [K02916]
- rpmJ (SNE_A18350): 50S ribosomal protein L36 [K02919]

The pathway described above: Ribosome - Simkania negevensis
KEGG pathway sng03010
Class: Genetic Information Processing > Translation
